Teichoic acid biosynthesis - Quatrionicoccus australiensis
KEGG pathway qau00552
Organism: Quatrionicoccus australiensis (Prokaryotes > Bacteria > Betaproteobacteria > Quatrionicoccus)
Genes are placed on KEGG's reference pathway by orthology. The organism may not use every step.
Class: Metabolism > Glycan biosynthesis and metabolism

Reactions
* di-trans,poly-cis-Undecaprenyl diphosphate => di-trans,poly-cis-Undecaprenyl phosphate. di-trans,poly-cis-Undecaprenyl diphosphate + H2O <=> di-trans,poly-cis-Undecaprenyl phosphate + Orthophosphate (R05627, EC 3.6.1.27). Catalysed by undecaprenyl-diphosphatase: KI612_18545.
* UDP-D-glucose + 1,2-Diacyl-sn-glycerol => alpha-Glc-DAG. UDP-D-glucose + 1,2-Diacyl-sn-glycerol <=> UDP + alpha-Glc-DAG (R12902, EC 2.4.1.337). Catalysed by 1,2-diacylglycerol 3-alpha-glucosyltransferase: KI612_03405.
